Organism: Alkalisalibacterium limincola. Proteins placed by automatic annotation (unreviewed entries).

Sub-pathway: 7,8-dihydroneopterin triphosphate from GTP
Step 1 of 1: GTP cyclohydrolase I (EC 3.5.4.16). Genes: folE (FU658_11280, A0A5C8KJF0)
  GTP + H2O = 7,8-dihydroneopterin 3'-triphosphate + formate + H(+) [RHEA:17473]

Pathway: 7,8-dihydroneopterin triphosphate biosynthesis (cofactor biosynthesis) in Alkalisalibacterium limincola.
